Pantothenate and CoA biosynthesis - Acidithiobacillus ferriphilus
KEGG pathway afp00770
Organism: Acidithiobacillus ferriphilus (Prokaryotes > Bacteria > other Pseudomonadota > Acidithiobacillus)
The steps and any description are KEGG's general ones. This genome's genes are matched to them by orthology.
Class: Metabolism > Metabolism of cofactors and vitamins

Coenzyme A biosynthesis, pantothenate => CoA (module M00120, complete in this genome)
1) Pantothenate => D-4'-Phosphopantothenate. ATP + Pantothenate <=> ADP + D-4'-Phosphopantothenate (R03018, EC 2.7.1.33). Catalysed by type III pantothenate kinase: K1Y48_02370.
2) D-4'-Phosphopantothenate => (R)-4'-Phosphopantothenoyl-L-cysteine. CTP + D-4'-Phosphopantothenate + L-Cysteine <=> CMP + Diphosphate + (R)-4'-Phosphopantothenoyl-L-cysteine (R04231, EC 6.3.2.5). Catalysed by phosphopantothenoylcysteine decarboxylase / phosphopantothenate---cysteine ligase: coaBC (K1Y48_08070).
3) (R)-4'-Phosphopantothenoyl-L-cysteine => Pantetheine 4'-phosphate. (R)-4'-Phosphopantothenoyl-L-cysteine <=> Pantetheine 4'-phosphate + CO2 (R03269, EC 4.1.1.36). Catalysed by phosphopantothenoylcysteine decarboxylase / phosphopantothenate---cysteine ligase: coaBC.
4) Pantetheine 4'-phosphate <=> Dephospho-CoA. ATP + Pantetheine 4'-phosphate <=> Diphosphate + Dephospho-CoA (R03035, EC 2.7.7.3). Catalysed by pantetheine-phosphate adenylyltransferase: coaD (K1Y48_02905).
5) Dephospho-CoA => CoA. ATP + Dephospho-CoA <=> ADP + CoA (R00130, EC 2.7.1.24). Catalysed by dephospho-CoA kinase: coaE (K1Y48_07155).

Pantothenate biosynthesis, valine/L-aspartate => pantothenate (module M00119, partly present)
1) L-Valine <=> 3-Methyl-2-oxobutanoic acid. L-Valine + 2-Oxoglutarate <=> 3-Methyl-2-oxobutanoic acid + L-Glutamate (R01214, EC 2.6.1.42). Catalysed by branched-chain amino acid aminotransferase: K1Y48_09630.
2) 3-Methyl-2-oxobutanoic acid => 2-Dehydropantoate. 5,10-Methylenetetrahydrofolate + 3-Methyl-2-oxobutanoic acid + H2O <=> Tetrahydrofolate + 2-Dehydropantoate (R01226, EC 2.1.2.11). Catalysed by 3-methyl-2-oxobutanoate hydroxymethyltransferase: panB (K1Y48_10335).
3) 2-Dehydropantoate <=> (R)-Pantoate. Reaction R02472. No gene is listed for this step.
4) New starting compound: L-Aspartate => beta-Alanine. L-Aspartate <=> beta-Alanine + CO2 (R00489, EC 4.1.1.11). Catalysed by aspartate 1-decarboxylase: K1Y48_06635.
5) (R)-Pantoate + beta-Alanine => Pantothenate. ATP + (R)-Pantoate + beta-Alanine <=> AMP + Diphosphate + Pantothenate (R02473, EC 6.3.2.1). Catalysed by pantoate--beta-alanine ligase: panC (K1Y48_10330).

Further reactions
- CoA + Apo-[acyl-carrier protein] => Acyl-carrier protein + Adenosine 3',5'-bisphosphate. CoA + Apo-[acyl-carrier protein] <=> Adenosine 3',5'-bisphosphate + Acyl-carrier protein (R01625, EC 2.7.8.7). Catalysed by holo-[acyl-carrier protein] synthase: acpS (K1Y48_11095).
- Pyruvate => (S)-2-Acetolactate. (S)-2-Acetolactate + CO2 <=> 2 Pyruvate (R00226, EC 2.2.1.6). Catalysed by acetolactate synthase I/II/III large subunit: ilvB (K1Y48_10025); acetolactate synthase I/III small subunit: ilvN (K1Y48_10030).
- (S)-2-Acetolactate => (R)-2,3-Dihydroxy-3-methylbutanoate. (R)-2,3-Dihydroxy-3-methylbutanoate + NADP+ <=> (S)-2-Acetolactate + NADPH + H+ (R04439, EC 1.1.1.86). Catalysed by ketol-acid reductoisomerase: ilvC (K1Y48_10035).
- (R)-2,3-Dihydroxy-3-methylbutanoate => 3-Methyl-2-oxobutanoic acid. (R)-2,3-Dihydroxy-3-methylbutanoate <=> 3-Methyl-2-oxobutanoic acid + H2O (R04441, EC 4.2.1.9). Catalysed by dihydroxy-acid dehydratase: ilvD (K1Y48_01105), ilvD (K1Y48_06455).
- Pantetheine => Pantetheine 4'-phosphate. ATP + Pantetheine <=> ADP + Pantetheine 4'-phosphate (R02971, EC 2.7.1.33). Catalysed by type III pantothenate kinase: K1Y48_02370.
- N-((R)-Pantothenoyl)-L-cysteine => (R)-4'-Phosphopantothenoyl-L-cysteine. ATP + N-((R)-Pantothenoyl)-L-cysteine <=> ADP + (R)-4'-Phosphopantothenoyl-L-cysteine (R04391, EC 2.7.1.33). Catalysed by type III pantothenate kinase: K1Y48_02370.

Modules complete in this genome
- Valine/isoleucine biosynthesis, pyruvate => valine / 2-oxobutanoate => isoleucine (M00019)
- Coenzyme A biosynthesis, pantothenate => CoA (M00120)
